L-tryptophan degradation via kynurenine pathway in Aliidiomarina haloalkalitolerans

Class: Amino-acid degradation. Proteins placed by automatic annotation (unreviewed entries).

Sub-pathway: L-kynurenine from L-tryptophan
Step 1 of 2: tryptophan 2,3-dioxygenase (EC 1.13.11.11). Genes: kynA (CWE06_00080, A0A432VX85)
  L-tryptophan + O2 = N-formyl-L-kynurenine [RHEA:24536]
